# RNA biosynthesis > RNA polymerase II-dependent transcription > transcription co-activation > TAF module shared with SAGA/TFIId complexes > component TAF9

Organism: Lotus japonicus
Source: MapMan bin assignment (MapMan store resource 543)

Genes assigned to this bin (1):
- lotjagi4g1v0334200

Identifier: 15.3.4.1.3
Parent bin: RNA biosynthesis > RNA polymerase II-dependent transcription > transcription co-activation > TAF module shared with SAGA/TFIId complexes
